A KEGG organism pathway
Organism: Segniliparus rotundus (Prokaryotes > Bacteria > Actinomycetota > Segniliparus)
Genes are placed on KEGG's reference pathway by orthology. The organism may not use every step.

## Reaction sequence 1
Step 1: L-Methionine => S-Adenosyl-L-methionine. Orthophosphate + Diphosphate + S-Adenosyl-L-methionine <=> ATP + L-Methionine + H2O (R00177, EC 2.5.1.6). Catalysed by S-adenosylmethionine synthetase: Srot_2293.
Step 2: S-Adenosyl-L-methionine => S-Adenosyl-L-homocysteine. S-Adenosyl-L-methionine + DNA cytosine <=> S-Adenosyl-L-homocysteine + 5-Methylcytosine in DNA (R04858, EC 2.1.1.37). Catalysed by DNA (cytosine-5)-methyltransferase 1: Srot_0106, Srot_1173, Srot_1353.
Step 3: S-Adenosyl-L-homocysteine => L-Homocysteine. S-Adenosyl-L-homocysteine + H2O <=> Adenosine + L-Homocysteine (R00192, EC 3.13.2.1). Catalysed by adenosylhomocysteinase: Srot_2217.
Step 4: L-Serine + L-Homocysteine => L-Cystathionine. L-Serine + L-Homocysteine <=> L-Cystathionine + H2O (R01290, EC 4.2.1.22). Catalysed by cystathionine beta-synthase: Srot_0777, Srot_1980.

## Reaction sequence 2
Step 1: L-Serine <=> O-Acetyl-L-serine. L-Serine + Acetyl-CoA <=> O-Acetyl-L-serine + CoA (R00586, EC 2.3.1.30). Catalysed by serine O-acetyltransferase: Srot_0301.
Step 2: O-Acetyl-L-serine + Hydrogen sulfide => L-Cysteine. O-Acetyl-L-serine + Hydrogen sulfide <=> L-Cysteine + Acetate (R00897, EC 2.5.1.47). Catalysed by cysteine synthase: Srot_0302.

## Reaction sequence 3 (genes listed for only part of it)
Step 1: L-Aspartate => 4-Phospho-L-aspartate. ATP + L-Aspartate <=> ADP + 4-Phospho-L-aspartate (R00480, EC 2.7.2.4). Catalysed by aspartate kinase: Srot_2618.
Step 2: 4-Phospho-L-aspartate => L-Aspartate 4-semialdehyde. L-Aspartate 4-semialdehyde + Orthophosphate + NADP+ <=> 4-Phospho-L-aspartate + NADPH + H+ (R02291, EC 1.2.1.11). Catalysed by aspartate-semialdehyde dehydrogenase: Srot_2620.
Step 3: L-Aspartate 4-semialdehyde <=> L-Homoserine. L-Homoserine + NAD+ <=> L-Aspartate 4-semialdehyde + NADH + H+ (R01773, EC 1.1.1.3). Catalysed by homoserine dehydrogenase: Srot_0682. Alternatively: L-Homoserine + NADP+ <=> L-Aspartate 4-semialdehyde + NADPH + H+ (R01775, EC 1.1.1.3). Catalysed by homoserine dehydrogenase: Srot_0682.
Step 4: L-Homoserine <=> O-Succinyl-L-homoserine. Succinyl-CoA + L-Homoserine <=> CoA + O-Succinyl-L-homoserine (R01777, EC 2.3.1.46). Catalysed by homoserine O-acetyltransferase/O-succinyltransferase: Srot_1888.
Step 5: O-Succinyl-L-homoserine => L-Cystathionine. O-Succinyl-L-homoserine + L-Cysteine <=> L-Cystathionine + Succinate (R03260, EC 2.5.1.48). Catalysed by cystathionine gamma-synthase: Srot_1979.
Step 6: From the product of step 3: L-Homoserine => O-Phospho-L-homoserine. ATP + L-Homoserine <=> ADP + O-Phospho-L-homoserine (R01771, EC 2.7.1.39). Catalysed by homoserine kinase: Srot_0684.
Step 7: O-Phospho-L-homoserine => L-Cystathionine. Reaction R13363. No gene is listed for this step.
Step 8: L-Cystathionine => L-Homocysteine. Reaction R01286. No gene is listed for this step.
Step 9: L-Homocysteine => L-Methionine. 5-Methyltetrahydropteroyltri-L-glutamate + L-Homocysteine <=> Tetrahydropteroyltri-L-glutamate + L-Methionine (R04405, EC 2.1.1.14). Catalysed by 5-methyltetrahydropteroyltriglutamate--homocysteine methyltransferase: Srot_1909, Srot_2877.

## Further reactions
S-Adenosyl-L-methionine => S-Adenosylmethioninamine. S-Adenosyl-L-methionine + H+ <=> S-Adenosylmethioninamine + CO2 (R00178, EC 4.1.1.50). Catalysed by S-adenosylmethionine decarboxylase: Srot_2175.
S-Adenosylmethioninamine => 5'-Methylthioadenosine. S-Adenosylmethioninamine + Putrescine <=> 5'-Methylthioadenosine + Spermidine (R01920, EC 2.5.1.16). Catalysed by spermidine synthase: Srot_2176.
5'-Methylthioadenosine => 5-Methylthio-D-ribose. 5'-Methylthioadenosine + H2O <=> Adenine + 5-Methylthio-D-ribose (R01401, EC 3.2.2.9). Catalysed by adenosylhomocysteine nucleosidase: Srot_1282.
5'-Methylthioadenosine => S-Methyl-5-thio-D-ribose 1-phosphate. 5'-Methylthioadenosine + Orthophosphate <=> Adenine + S-Methyl-5-thio-D-ribose 1-phosphate (R01402, EC 2.4.2.28). Catalysed by purine-nucleoside/S-methyl-5'-thioadenosine phosphorylase / adenosine deaminase: Srot_2567.
S-Adenosyl-L-homocysteine => S-Ribosyl-L-homocysteine. S-Adenosyl-L-homocysteine + H2O <=> S-Ribosyl-L-homocysteine + Adenine (R00194, EC 3.2.2.9). Catalysed by adenosylhomocysteine nucleosidase: Srot_1282.
L-Cystathionine <=> L-Cysteine. L-Cystathionine + H2O <=> L-Cysteine + Ammonia + 2-Oxobutanoate (R01001, EC 4.4.1.1). Catalysed by cystathionine gamma-lyase: Srot_2032.
Methanethiol => L-Methionine. O-Acetyl-L-homoserine + Methanethiol <=> L-Methionine + Acetate (R00651, EC 2.5.1.49). Catalysed by O-acetylhomoserine (thiol)-lyase: Srot_1887.
L-Homoserine => O-Acetyl-L-homoserine. Acetyl-CoA + L-Homoserine <=> CoA + O-Acetyl-L-homoserine (R01776, EC 2.3.1.31). Catalysed by homoserine O-acetyltransferase/O-succinyltransferase: Srot_1888.
O-Acetyl-L-homoserine => L-Homocysteine. O-Acetyl-L-homoserine + Hydrogen sulfide <=> L-Homocysteine + Acetate (R01287, EC 2.5.1.49). Catalysed by O-acetylhomoserine (thiol)-lyase: Srot_1887.
O-Acetyl-L-homoserine => L-Homocysteine. O-Acetyl-L-homoserine + Thiosulfate + Thioredoxin + H+ <=> L-Homocysteine + Sulfite + Thioredoxin disulfide + Acetate (R02026). Catalysed by cystathionine gamma-synthase: Srot_1979; O-acetylhomoserine (thiol)-lyase: Srot_1887.
O-Acetyl-L-homoserine => L-Cystathionine. O-Acetyl-L-homoserine + L-Cysteine <=> L-Cystathionine + Acetate (R03217, EC 2.5.1.48). Catalysed by cystathionine gamma-synthase: Srot_1979.
O-Succinyl-L-homoserine => 2-Oxobutanoate. O-Succinyl-L-homoserine + H2O <=> 2-Oxobutanoate + Succinate + Ammonia (R00999, EC 2.5.1.48). Catalysed by cystathionine gamma-synthase: Srot_1979.
2-Oxobutanoate <=> (S)-2-Aminobutanoate. (S)-2-Aminobutanoate + 2-Oxoglutarate <=> 2-Oxobutanoate + L-Glutamate (R10991, EC 2.6.1.42). Catalysed by branched-chain amino acid aminotransferase: Srot_1051.
O-Succinyl-L-homoserine => L-Homocysteine. O-Succinyl-L-homoserine + Hydrogen sulfide <=> L-Homocysteine + Succinate (R01288, EC 2.5.1.48, 2.5.1.-). Catalysed by cystathionine gamma-synthase: Srot_1979; O-succinylhomoserine sulfhydrylase: Srot_1632.
L-Cysteine <=> Pyruvate. L-Cysteine + H2O <=> Hydrogen sulfide + Pyruvate + Ammonia (R00782, EC 4.4.1.1). Catalysed by cystathionine gamma-lyase: Srot_2032.
Mercaptopyruvate => Pyruvate. Mercaptopyruvate + Thioredoxin <=> Hydrogen sulfide + Pyruvate + Thioredoxin disulfide (R03105, EC 2.8.1.2). Catalysed by thiosulfate/3-mercaptopyruvate sulfurtransferase: Srot_0520, Srot_3052.
L-Cystine => Thiocysteine. L-Cystine + H2O <=> Pyruvate + Ammonia + Thiocysteine (R02408, EC 4.4.1.1). Catalysed by cystathionine gamma-lyase: Srot_2032.
O-Phospho-L-serine <=> 3-Phosphonooxypyruvate. O-Phospho-L-serine + 2-Oxoglutarate <=> 3-Phosphonooxypyruvate + L-Glutamate (R04173, EC 2.6.1.52). Catalysed by phosphoserine aminotransferase: Srot_0180.
3-Phosphonooxypyruvate <=> 3-Phospho-D-glycerate. 3-Phospho-D-glycerate + NAD+ <=> 3-Phosphonooxypyruvate + NADH + H+ (R01513, EC 1.1.1.95). Catalysed by D-3-phosphoglycerate dehydrogenase / 2-oxoglutarate reductase: Srot_2054.
O-Phospho-L-serine => L-Cysteine. O-Phospho-L-serine + Hydrogen sulfide <=> L-Cysteine + Orthophosphate (R07274, EC 2.5.1.47). Catalysed by cysteine synthase: Srot_0302.
(2R)-3-Sulfolactate <=> 3-Sulfopyruvate. (2R)-3-Sulfolactate + NAD+ <=> 3-Sulfopyruvate + NADH + H+ (R07136, EC 1.1.1.37). Catalysed by malate dehydrogenase: Srot_0534.

This pathway is Cysteine and methionine metabolism - Segniliparus rotundus.
KEGG pathway srt00270
Class: Metabolism > Amino acid metabolism

Cysteine and methionine are sulfur-containing amino acids. Cysteine is synthesized from serine through different pathways in different organism groups. In bacteria and plants, cysteine is converted from serine (via acetylserine) by transfer of hydrogen sulfide. In animals, methionine-derived homocysteine is used as sulfur source and its condensation product with serine (cystathionine) is converted to cysteine. Cysteine is metabolized to pyruvate in multiple routes. Methionine is an essential amino acid, which animals cannot synthesize. In bacteria and plants, methionine is synthesized from aspartate. S-Adenosylmethionine (SAM), synthesized from methionine and ATP, is a methyl group donor in many important transfer reactions including DNA methylation for regulation of gene expression. SAM may also be used to regenerate methionine in the methionine salvage pathway.

## Modules complete in this genome
Cysteine biosynthesis, serine => cysteine (M00021)
Methionine degradation (M00035)
Cysteine biosynthesis, homocysteine + serine => cysteine (M00338)
